Carbohydrate-active enzymes of one genome, by CAZy family (locus or protein name [GenBank protein]).
Glycoside Hydrolases (GH) in 41 proteins; GlycosylTransferases (GT) in 49 proteins; Carbohydrate Esterases (CE) in 17 proteins; Carbohydrate-Binding Modules (CBM) in 10 proteins

GH3 (2): PQR73_002365 [WDZ14475.1]; PQR73_002040 [WDZ16429.1]
GH5 (1): PQR73_007345 [WDZ15376.1]
GH6 (1): PQR73_000495 [WDZ14136.1]
GH13 (5): PQR73_018415 [WDZ12631.1]; PQR73_019270 [WDZ12784.1]; PQR73_013400 [WDZ11760.1]; PQR73_001550 (TreS) [WDZ14331.1]; PQR73_011540 (TreY) [WDZ16126.1]
GH15 (1): PQR73_017990 [WDZ12557.1]
GH16 (2): PQR73_014140 [WDZ11895.1]; PQR73_002705 [WDZ14540.1]
GH18 (1): PQR73_009675 [WDZ15788.1]
GH29 (1): PQR73_013855 [WDZ11842.1]
GH38 (1): PQR73_004785 [WDZ14908.1]
GH57 (1): PQR73_008005 [WDZ16518.1]
GH64 (1): PQR73_012330 [WDZ16263.1]
GH65 (2): PQR73_005600 [WDZ15062.1]; PQR73_010940 (OtsB) [WDZ16017.1]
GH65+CBM32 (1): PQR73_009135 [WDZ15690.1]
GH76 (1): PQR73_003185 [WDZ14629.1]
GH77 (1): PQR73_012955 (MalQ) [WDZ16374.1]
GH92 (1): PQR73_004610 [WDZ14878.1]
GH178 (1): PQR73_014245 [WDZ11914.1]
GH183 (2): PQR73_012560 [WDZ16304.1]; PQR73_024955 [WDZ13797.1]
GHnc (9): PQR73_022200 [WDZ13298.1]; PQR73_018265 [WDZ12608.1]; PQR73_026240 [WDZ14025.1]; PQR73_021325 [WDZ13140.1]; PQR73_021240 [WDZ13126.1]; PQR73_020030 [WDZ12913.1]; PQR73_018740 [WDZ12689.1]; PQR73_013495 [WDZ11777.1]; PQR73_014400 [WDZ11944.1]
GHnc+GHnc (1): PQR73_011250 (fragment) [WDZ16074.1]
GT1 (4): PQR73_000690 [WDZ14171.1]; PQR73_009495 [WDZ15757.1]; PQR73_008360 [WDZ15556.1]; PQR73_011415 [WDZ16105.1]
GT2 (12): PQR73_025540 [WDZ13896.1]; PQR73_024470 [WDZ13715.1]; PQR73_025590 [WDZ13906.1]; PQR73_004985 (MftF) [WDZ14947.1]; PQR73_025715 [WDZ13929.1]; PQR73_004265 [WDZ14815.1]; PQR73_011395 [WDZ16101.1]; PQR73_011405 [WDZ16103.1]; PQR73_011320 [WDZ16087.1]; PQR73_011225 [WDZ16069.1]; PQR73_006275 [WDZ15183.1]; PQR73_011215 [WDZ16067.1]
GT4 (11): PQR73_003905 (MshA) [WDZ14754.1]; PQR73_004355 [WDZ14832.1]; PQR73_014255 [WDZ11916.1]; PQR73_020105 (GlgA) [WDZ12928.1]; PQR73_015590 (PimB) [WDZ12146.1]; PQR73_002265 [WDZ14458.1]; PQR73_021500 [WDZ13173.1]; PQR73_010210 [WDZ15882.1]; PQR73_008000 [WDZ15493.1]; PQR73_012420 (fragment) [WDZ16587.1]; PQR73_012790 [WDZ16345.1]
GT20 (1): PQR73_023705 [WDZ13573.1]
GT26 (1): PQR73_021440 [WDZ13161.1]
GT28 (1): PQR73_015395 (MurG) [WDZ12112.1]
GT35 (2): PQR73_019265 [WDZ12783.1]; PQR73_012470 [WDZ16589.1]
GT39 (1): PQR73_021385 [WDZ13152.1]
GT51 (2): PQR73_024705 (Pona2) [WDZ13752.1]; PQR73_000360 [WDZ14110.1]
GT53 (3): PQR73_025630 [WDZ13913.1]; PQR73_025640 (EmbB) [WDZ13915.1]; PQR73_025635 [WDZ13914.1]
GT81 (1): PQR73_020125 [WDZ12932.1]
GT83 (1): PQR73_011860 [WDZ16181.1]
GT85 (1): PQR73_025625 [WDZ13912.1]
GT87 (2): PQR73_015555 [WDZ12140.1]; PQR73_020420 [WDZ12982.1]
GT89 (1): PQR73_025700 (AftB) [WDZ16794.1]
GT119 (2): PQR73_015400 (FtsW) [WDZ12113.1]; PQR73_000105 [WDZ14069.1]
GTnc (1): PQR73_009930 (AftC) [WDZ15834.1]
GTnc+GT4 (1): PQR73_021455 [WDZ13164.1]
CE1 (5): PQR73_021705 [WDZ13211.1]; PQR73_025690 [WDZ13925.1]; PQR73_013520 (Ag85B) [WDZ11781.1]; PQR73_001565 (Ag85C) [WDZ14334.1]; PQR73_025695 (Ag85A) [WDZ13926.1]
CE4 (2): PQR73_020830 [WDZ13054.1]; PQR73_005945 (PuuE) [WDZ15122.1]
CE5 (7): PQR73_014300 [WDZ11925.1]; PQR73_005370 [WDZ15021.1]; PQR73_025110 [WDZ13822.1]; PQR73_018500 [WDZ16687.1]; PQR73_005375 [WDZ16475.1]; PQR73_011755 [WDZ16164.1]; PQR73_014170 [WDZ16615.1]
CE9 (1): PQR73_005835 (NagA) [WDZ15104.1]
CE14 (2): PQR73_020380 (MshB) [WDZ12977.1]; PQR73_020895 (McA) [WDZ13065.1]
CBM2 (1): PQR73_014390 [WDZ11942.1]
CBM2+CBM2 (1): PQR73_022895 [WDZ13425.1]
CBM2+CBM2+GH18 (1): PQR73_020360 [WDZ12974.1]
CBM13 (1): PQR73_018850 [WDZ12709.1]
CBM48+GH13 (4): PQR73_017025 (GlgX) [WDZ12391.1]; PQR73_019275 (GlgB) [WDZ12785.1]; PQR73_011535 (TreZ) [WDZ16125.1]; PQR73_011545 (GlgX) [WDZ16127.1]
CBM50 (1): PQR73_018250 [WDZ12605.1]

The entry described above is Mycobacterium marinum 050012.